Organism: Arthrobacter pigmenti. Proteins placed by automatic annotation (unreviewed entries).

Sub-pathway: XMP from IMP
Step 1 of 1: IMP dehydrogenase (EC 1.1.1.205). Genes: guaB (BJ994_002167, A0A846RY10)
  IMP + NAD(+) + H2O = XMP + NADH + H(+) [RHEA:11708]

Pathway: XMP biosynthesis via de novo pathway (purine metabolism) in Arthrobacter pigmenti.
